# Taurine and hypotaurine metabolism - Haematobacter massiliensis
KEGG pathway hml00430
Organism: Haematobacter massiliensis (Prokaryotes > Bacteria > Alphaproteobacteria > Haematobacter)
The steps and any description are KEGG's general ones. This genome's genes are matched to them by orthology.
Class: Metabolism > Metabolism of other amino acids

[Phosphate acetyltransferase-acetate kinase pathway, acetyl-CoA => acetate (module M00579, complete in this genome)]
(1) Acetyl-CoA <=> Acetyl phosphate. Acetyl-CoA + Orthophosphate <=> CoA + Acetyl phosphate (R00230, EC 2.3.1.8). Catalysed by phosphate acetyltransferase: HmaOT1_01110.
(2) Acetyl phosphate <=> Acetate. ATP + Acetate <=> ADP + Acetyl phosphate (R00315, EC 2.7.2.1). Catalysed by acetate kinase: HmaOT1_01105.

[Further reactions]
* Taurine => 5-L-Glutamyl-taurine. (5-L-Glutamyl)-peptide + Taurine <=> Peptide + 5-L-Glutamyl-taurine (R01687, EC 2.3.2.2). Catalysed by gamma-glutamyltranspeptidase / glutathione hydrolase: HmaOT1_17720, HmaOT1_16240.
* Taurine + Pyruvate <=> Sulfoacetaldehyde + L-Alanine (R05652, EC 2.6.1.77). Catalysed by taurine-pyruvate aminotransferase: HmaOT1_18115.

[Modules complete in this genome]
* Phosphate acetyltransferase-acetate kinase pathway, acetyl-CoA => acetate (M00579)
